Clusters of the STRING functional association network
Organism: Hoylesella timonensis 4401737 = DSM 22865 = JCM 15640
Each line gives the genes, then the name.

CJ232_05235, CJ232_05230, CJ232_05225, CJ232_05220, CJ232_05215, menB, menD, CJ232_05200, CJ232_05195, GCA_000455445_01006, CJ232_05180 -> Ubiquinone and other terpenoid-quinone biosynthesis, and Four helix bundle suffix domain
CJ232_05225, CJ232_05220, menB, menD, CJ232_05200, CJ232_05195 -> Ubiquinone and other terpenoid-quinone biosynthesis
rpsP, rplS, rpsO, rplY, rpsB, rpsI, rpmI, rplT, rpmB, rpmG, rpsF, rpsR, rplI, rplL, CJ232_09450, rplA, rplK, rplU, rpmA, rpmF -> Structural constituent of ribosome
CJ232_03570, cls, CJ232_00800, pssA, psd, CJ232_01260, CJ232_10025, CJ232_10020, CJ232_10015, CJ232_10010, CJ232_10005, CJ232_10000, CJ232_09995, CJ232_09990, CJ232_09985, CJ232_05140, CJ232_05135, CJ232_05130, GCA_000455445_02139, CJ232_05115, CJ232_05095, BFS16_03595, CJ232_05055, CJ232_09815 -> Mixed, incl. Glycerophospholipid metabolism, and Protein of unknown function DUF4230
CJ232_03570, cls, CJ232_00800, pssA, psd, CJ232_01260, CJ232_10010, CJ232_10005, CJ232_10000, CJ232_09995, CJ232_09990, CJ232_09985, CJ232_05135, CJ232_05095, BFS16_03595, CJ232_05055, CJ232_09815 -> Glycerophospholipid metabolism, and PAP2 superfamily
CJ232_03570, cls, CJ232_00800, pssA, psd, CJ232_01260, CJ232_05135, CJ232_05095, BFS16_03595, CJ232_05055, CJ232_09815 -> Glycerophospholipid metabolism
CJ232_03570, CJ232_01260, CJ232_05135, CJ232_05095, BFS16_03595, CJ232_05055 -> Mixed, incl. YegS/DAGK, C-terminal domain, and Alditol phosphate metabolic process
rpsP, rplS, rpsO, rpsB, rpsI, rpsF, rpsR, rplI, rplL, CJ232_09450, rplA, rplK, rplU, rpmA, rpmF -> Ribosome
cls, CJ232_00800, pssA, psd, CJ232_09815 -> Glycerolipid biosynthetic process, and CDP-alcohol phosphatidyltransferase
CJ232_10010, CJ232_10005, CJ232_10000, CJ232_09995, CJ232_09990 -> Mixed, incl. PAP2 superfamily, and GtrA-like protein
rpsP, rpsO, rpsB, rpsI, rplU, rpmA, rpmF -> Structural constituent of ribosome
CJ232_03410, rfbC, CJ232_03655, galE, glmM, CJ232_09575, CJ232_09570, CJ232_09565, GCA_000455445_00813, CJ232_09555, CJ232_09550, GCA_000455445_00816, CJ232_09545, CJ232_09540, CJ232_09535, CJ232_09530, CJ232_09525, CJ232_10250, CJ232_02015, CJ232_02025, CJ232_02030, CJ232_02035, CJ232_02040, CJ232_02045, CJ232_02050, CJ232_02055, CJ232_02060, CJ232_02065, CJ232_11280, CJ232_07310, CJ232_07315, gmd, fcl, CJ232_06305, CJ232_06310, GCA_000455445_01488, CJ232_06315, CJ232_06320, CJ232_06325, CJ232_06335, CJ232_01355, rfbA, rfbD, CJ232_01535, rfbB, GCA_000455445_02359, CJ232_04745, CJ232_04750, CJ232_04755, CJ232_03920, CJ232_03915, GCA_000455445_02525, CJ232_05945, CJ232_05940, CJ232_09825 -> Mixed, incl. O-Antigen nucleotide sugar biosynthesis, and Glycosyltransferase 2-like
CJ232_03410, rfbC, CJ232_03655, galE, glmM, CJ232_09575, CJ232_09570, CJ232_09565, GCA_000455445_00813, CJ232_09555, CJ232_09550, GCA_000455445_00816, CJ232_09545, CJ232_09540, CJ232_09535, CJ232_09530, CJ232_09525, CJ232_10250, CJ232_11280, gmd, fcl, CJ232_06305, CJ232_01355, rfbA, rfbD, CJ232_01535, rfbB, GCA_000455445_02359, CJ232_03920, CJ232_03915, CJ232_09825 -> Mixed, incl. O-Antigen nucleotide sugar biosynthesis, and SLBB domain
CJ232_03410, rfbC, CJ232_03655, galE, glmM, CJ232_10250, CJ232_11280, gmd, fcl, CJ232_06305, CJ232_01355, rfbA, rfbD, rfbB, GCA_000455445_02359, CJ232_09825 -> O-Antigen nucleotide sugar biosynthesis, and AAA domain
CJ232_03655, glmM, CJ232_11280, gmd, fcl -> NADP+ binding, and Nucleotidyl transferase domain
rfbC, galE, CJ232_06305, rfbA, rfbD, rfbB -> Polyketide sugar unit biosynthesis, and UDP binding domain
CJ232_09575, CJ232_09570, CJ232_09565, GCA_000455445_00813, CJ232_09555, CJ232_09550, GCA_000455445_00816, CJ232_09545, CJ232_09540, CJ232_09535, CJ232_09530, CJ232_09525, CJ232_01535 -> Mixed, incl. UDP-N-acetylglucosamine 2-epimerase, and Glycosyltransferase subfamily 4-like, N-terminal domain
CJ232_09575, CJ232_09570, CJ232_09565, GCA_000455445_00813, CJ232_09555, CJ232_09550 -> Mixed, incl. SLBB domain, and O-Antigen ligase
CJ232_09545, CJ232_09540, CJ232_09535, CJ232_09530, CJ232_09525, CJ232_01535 -> Mixed, incl. UDP-N-acetylglucosamine 2-epimerase, and UDP binding domain
CJ232_02015, CJ232_02025, CJ232_02030, CJ232_02035, CJ232_02040, CJ232_02045, CJ232_02050, CJ232_02055, CJ232_02060, CJ232_02065, CJ232_07310, CJ232_07315, CJ232_06310, GCA_000455445_01488, CJ232_06315, CJ232_06320, CJ232_06325, CJ232_06335, CJ232_04745, CJ232_04750, CJ232_04755, GCA_000455445_02525, CJ232_05945, CJ232_05940 -> Mixed, incl. Glycosyltransferase 2-like, and Glycosyl transferases group 1
CJ232_07310, CJ232_07315, CJ232_06310, GCA_000455445_01488, CJ232_06315, CJ232_06320, CJ232_06325, CJ232_06335, CJ232_04745, CJ232_04750, CJ232_04755 -> Mixed, incl. Glycosyltransferase 2-like, and Glycosyltransferase Family 4
GCA_000455445_01488, CJ232_06315, CJ232_06320, CJ232_06325, CJ232_06335 -> Mixed, incl. Glycosyl transferase family 4, and charged-tRNA amino acid modification
CJ232_07310, CJ232_07315, CJ232_04745, CJ232_04750, CJ232_04755 -> Glycosyltransferase like family 2, and Glycosyltransferase Family 4
CJ232_02015, CJ232_02025, CJ232_02030, CJ232_02035, CJ232_02040, CJ232_02045, CJ232_02050 -> Mixed, incl. Glycosyl transferases group 1, and Lipopolysaccharide core region metabolic process
acpP, GCA_000455445_01464, GCA_000455445_01465, CJ232_05790, CJ232_05785, CJ232_05780, CJ232_05775, CJ232_05770, CJ232_05765, CJ232_05760, GCA_000455445_01473, CJ232_06245, CJ232_06250, CJ232_06255, CJ232_06260, CJ232_06265, GCA_000455445_01479, GCA_000455445_01480, GCA_000455445_01481, CJ232_06285, CJ232_06290, CJ232_06295, CJ232_06300 -> Mixed, incl. Glycosyltransferase like family 2, and Polysaccharide biosynthetic process
CJ232_05785, CJ232_05780, CJ232_05775, CJ232_05770, CJ232_05765, CJ232_05760, GCA_000455445_01473, CJ232_06245, CJ232_06250, CJ232_06255, CJ232_06260, CJ232_06265 -> Mixed, incl. Acyltransferase family, and Glycosyltransferase like family 2
GCA_000455445_01473, CJ232_06245, CJ232_06250, CJ232_06255, CJ232_06260 -> Glycosyltransferase like family 2, and Cell aggregation
rpsF, rpsR, rplI, rplL, CJ232_09450, rplA, rplK -> Mixed, incl. Large ribosomal subunit rRNA binding, and Translation regulation
CJ232_05785, CJ232_05780, CJ232_05775, CJ232_05770, CJ232_05765 -> Mixed, incl. WbqC-like protein family, and malonyl-CoA metabolic process
acpP, GCA_000455445_01480, GCA_000455445_01481, CJ232_06285, CJ232_06290, CJ232_06295, CJ232_06300 -> Mixed, incl. Steroid biosynthetic process, and Fatty acid metabolism
CJ232_02620, CJ232_02615, CJ232_03575, CJ232_03580, CJ232_03585, CJ232_07320, pulA, CJ232_07335, CJ232_07340, GCA_000455445_01339, CJ232_07930, CJ232_03890 -> Glycogen metabolic process, and Starch and sucrose metabolism
CJ232_02620, CJ232_02615, CJ232_03575, CJ232_03580, CJ232_03585, CJ232_07930, CJ232_03890 -> Glycogen metabolic process, and Starch synthase catalytic domain
CJ232_07320, pulA, CJ232_07335, CJ232_07340, GCA_000455445_01339 -> Glycosyl hydrolase, family 13, catalytic domain, and 4-alpha-glucanotransferase activity
CJ232_10450, CJ232_10455, CJ232_10460, CJ232_10465, CJ232_10470 -> Mixed, incl. Peptidase family S41, and Alditol phosphate metabolic process
BFS16_08625, lpxK, CJ232_00945, GCA_000455445_01040, GCA_000455445_01041, BFS16_11145, GCA_000455445_01043, BFS16_11140, CJ232_01805, CJ232_02005, CJ232_02010, CJ232_02020, CJ232_10630, miaB, kdsB, BFS16_02995, fabZ, lpxD, lpxB, CJ232_06715, CJ232_06720, CJ232_06725, CJ232_06730, CJ232_06735, CJ232_06740, CJ232_09805, CJ232_09810 -> Mixed, incl. Liposaccharide metabolic process, and CBS domain
BFS16_08625, lpxK, CJ232_00945, GCA_000455445_01040, GCA_000455445_01041, BFS16_11145, GCA_000455445_01043, BFS16_11140, CJ232_01805, CJ232_02005, CJ232_02010, CJ232_02020, CJ232_10630, miaB, kdsB, BFS16_02995, fabZ, lpxD, lpxB, CJ232_09805, CJ232_09810 -> Liposaccharide metabolic process, and CBS domain
BFS16_08625, lpxK, CJ232_00945, CJ232_02020, CJ232_10630, kdsB, BFS16_02995, fabZ, lpxD, lpxB, CJ232_09805, CJ232_09810 -> Liposaccharide metabolic process
CJ232_00945, BFS16_02995, fabZ, lpxD, lpxB -> Lipid A biosynthesis
GCA_000455445_01041, BFS16_11145, GCA_000455445_01043, BFS16_11140, CJ232_01805 -> Rubredoxin-like domain, and Lipopolysaccharide metabolic process
CJ232_06715, CJ232_06720, CJ232_06725, CJ232_06730, CJ232_06735, CJ232_06740 -> Mixed, incl. Metallochaperone activity, and Calcineurin-like phosphoesterase
